NAD(+) biosynthesis in Sulfurovum lithotrophicum

Class: Cofactor biosynthesis. Proteins placed by automatic annotation (unreviewed entries).

Sub-pathway: deamido-NAD(+) from nicotinate D-ribonucleotide
Step 1 of 1: nicotinate-nucleotide adenylyltransferase (EC 2.7.7.18). Genes: nadD (YH65_00585, A0A7U4LZF6)
  nicotinate beta-D-ribonucleotide + ATP + H(+) = deamido-NAD(+) + diphosphate [RHEA:22860]

Sub-pathway: NAD(+) from deamido-NAD(+) (L-Gln route)
Step 1 of 1: NAD(+) synthase (glutamine-hydrolyzing) (EC 6.3.5.1). Genes: nadE (YH65_05105, A0A7U4M0W7)
  deamido-NAD(+) + L-glutamine + ATP + H2O = L-glutamate + AMP + diphosphate + NAD(+) + H(+) [RHEA:24384]

Sub-pathway: iminoaspartate from L-aspartate (oxidase route)
Step 1 of 1: L-aspartate oxidase (EC 1.4.3.16). Genes: YH65_02570 (A0A7U4RRK2)
  L-aspartate + O2 = iminosuccinate + H2O2 [RHEA:25876]

Not placed at a step:
Other members. Genes: YH65_02105 (A0A7U4LZZ3), YH65_02100 (A0A7U4M011)
